Phosphatidylinositol phosphate biosynthesis in Neogale vison

Class: Phospholipid metabolism. Proteins placed by automatic annotation (unreviewed entries).

Member: phosphatidylinositol-4,5-bisphosphate 3-kinase (EC 2.7.1.153). Genes: PK3CA (U6DTV6), ENSNVIG00000006591.1 (A0A8C7AGQ4)
  a 1,2-diacyl-sn-glycero-3-phospho-(1D-myo-inositol-4,5-bisphosphate) + ATP = a 1,2-diacyl-sn-glycero-3-phospho-(1D-myo-inositol-3,4,5-trisphosphate) + ADP + H(+) [RHEA:21292]
Member: phosphatidylinositol-4,5-bisphosphate 3-kinase (EC 2.7.1.153); phosphatidylinositol 3-kinase (EC 2.7.1.137). Genes: PIK3CD (A0A8C7AGV0)
  a 1,2-diacyl-sn-glycero-3-phospho-(1D-myo-inositol-4,5-bisphosphate) + ATP = a 1,2-diacyl-sn-glycero-3-phospho-(1D-myo-inositol-3,4,5-trisphosphate) + ADP + H(+) [RHEA:21292]
  a 1,2-diacyl-sn-glycero-3-phospho-(1D-myo-inositol) + ATP = a 1,2-diacyl-sn-glycero-3-phospho-(1D-myo-inositol-3-phosphate) + ADP + H(+) [RHEA:12709]
  1-octadecanoyl-2-(5Z,8Z,11Z,14Z)-eicosatetraenoyl-sn-glycero-3-phospho-1D-myo-inositol 4,5-bisphosphate + ATP = 1-octadecanoyl-2-(5Z,8Z,11Z,14Z-eicosatetraenoyl)-sn-glycero-3-phospho-(1D-myo-inositol 3,4,5-triphosphate) + ADP + H(+) [RHEA:43396]
Member: phosphatidylinositol-4,5-bisphosphate 3-kinase (EC 2.7.1.153); non-specific serine/threonine protein kinase (EC 2.7.11.1); phosphatidylinositol 3-kinase (EC 2.7.1.137); phosphatidylinositol-4-phosphate 3-kinase (EC 2.7.1.154). Genes: PIK3CG (A0A8C7AQB1)
  a 1,2-diacyl-sn-glycero-3-phospho-(1D-myo-inositol-4,5-bisphosphate) + ATP = a 1,2-diacyl-sn-glycero-3-phospho-(1D-myo-inositol-3,4,5-trisphosphate) + ADP + H(+) [RHEA:21292]
  L-seryl-[protein] + ATP = O-phospho-L-seryl-[protein] + ADP + H(+) [RHEA:17989]
  a 1,2-diacyl-sn-glycero-3-phospho-(1D-myo-inositol) + ATP = a 1,2-diacyl-sn-glycero-3-phospho-(1D-myo-inositol-3-phosphate) + ADP + H(+) [RHEA:12709]
  a 1,2-diacyl-sn-glycero-3-phospho-(1D-myo-inositol 4-phosphate) + ATP = a 1,2-diacyl-sn-glycero-3-phospho-(1D-myo-inositol-3,4-bisphosphate) + ADP + H(+) [RHEA:18373]
Member: phosphatidylinositol-4,5-bisphosphate 3-kinase (EC 2.7.1.153); non-specific serine/threonine protein kinase (EC 2.7.11.1). Genes: PK3CB (U6CV96)
  a 1,2-diacyl-sn-glycero-3-phospho-(1D-myo-inositol-4,5-bisphosphate) + ATP = a 1,2-diacyl-sn-glycero-3-phospho-(1D-myo-inositol-3,4,5-trisphosphate) + ADP + H(+) [RHEA:21292]
  L-seryl-[protein] + ATP = O-phospho-L-seryl-[protein] + ADP + H(+) [RHEA:17989]
  1-octadecanoyl-2-(5Z,8Z,11Z,14Z)-eicosatetraenoyl-sn-glycero-3-phospho-1D-myo-inositol 4,5-bisphosphate + ATP = 1-octadecanoyl-2-(5Z,8Z,11Z,14Z-eicosatetraenoyl)-sn-glycero-3-phospho-(1D-myo-inositol 3,4,5-triphosphate) + ADP + H(+) [RHEA:43396]
Member: phosphatidylinositol-4,5-bisphosphate 3-kinase (EC 2.7.1.153); non-specific serine/threonine protein kinase (EC 2.7.11.1); phosphatidylinositol 3-kinase (EC 2.7.1.137). Genes: PIK3CA (A0A8C7BFI8)
  a 1,2-diacyl-sn-glycero-3-phospho-(1D-myo-inositol-4,5-bisphosphate) + ATP = a 1,2-diacyl-sn-glycero-3-phospho-(1D-myo-inositol-3,4,5-trisphosphate) + ADP + H(+) [RHEA:21292]
  L-seryl-[protein] + ATP = O-phospho-L-seryl-[protein] + ADP + H(+) [RHEA:17989]
  1-octadecanoyl-2-(5Z,8Z,11Z,14Z)-eicosatetraenoyl-sn-glycero-3-phospho-1D-myo-inositol 4,5-bisphosphate + ATP = 1-octadecanoyl-2-(5Z,8Z,11Z,14Z-eicosatetraenoyl)-sn-glycero-3-phospho-(1D-myo-inositol 3,4,5-triphosphate) + ADP + H(+) [RHEA:43396]
  a 1,2-diacyl-sn-glycero-3-phospho-(1D-myo-inositol) + ATP = a 1,2-diacyl-sn-glycero-3-phospho-(1D-myo-inositol-3-phosphate) + ADP + H(+) [RHEA:12709]
  1,2-dioctanoyl-sn-glycero-3-phospho-(1D-myo-inositol-4,5-bisphosphate) + ATP = 1,2-dioctanoyl-sn-glycero-3-phospho-(1D-myo-inositol-3,4,5-trisphosphate) + ADP + H(+) [RHEA:55632]
Member: phosphatidylinositol-4,5-bisphosphate 3-kinase (EC 2.7.1.153). Genes: ENSNVIG00000006591.1 (A0A8C7AMM6)
  a 1,2-diacyl-sn-glycero-3-phospho-(1D-myo-inositol-4,5-bisphosphate) + ATP = a 1,2-diacyl-sn-glycero-3-phospho-(1D-myo-inositol-3,4,5-trisphosphate) + ADP + H(+) [RHEA:21292]
  1-octadecanoyl-2-(5Z,8Z,11Z,14Z)-eicosatetraenoyl-sn-glycero-3-phospho-1D-myo-inositol 4,5-bisphosphate + ATP = 1-octadecanoyl-2-(5Z,8Z,11Z,14Z-eicosatetraenoyl)-sn-glycero-3-phospho-(1D-myo-inositol 3,4,5-triphosphate) + ADP + H(+) [RHEA:43396]
